CMP-3-deoxy-D-manno-octulosonate biosynthesis in Brucella cytisi

Class: Nucleotide-sugar biosynthesis. Proteins placed by automatic annotation (unreviewed entries).

Sub-pathway: CMP-3-deoxy-D-manno-octulosonate from 3-deoxy-D-manno-octulosonate and CTP
Step 1 of 1: 3-deoxy-manno-octulosonate cytidylyltransferase (EC 2.7.7.38). Genes: kdsB (BLA27_12570, A0A1J6HJX8)
  3-deoxy-alpha-D-manno-oct-2-ulosonate + CTP = CMP-3-deoxy-beta-D-manno-octulosonate + diphosphate [RHEA:23448]
